One subsystem of KBase model GCF_000185985.2, a genome-scale metabolic model of Candidatus Blochmanniella vafra str. BVAF: 18 reactions and 15 genes.
The model file names no subsystems; reactions are grouped by the subsystem or pathway that their identifiers have in BiGG, VMH, KEGG or MetaCyc, so a group may be only a fragment of its pathway.

1. ATP:shikimate 3-phosphotransferase, EC 2.7.1.71
   ATP + Shikimate ⇌ ADP + H+ + 3-phosphoshikimate  (cytosol)
   Genes: BVAF_RS02845

2. Phosphoenolpyruvate:3-phosphoshikimate 5-O-(1-carboxyvinyl)-transferase, EC 2.5.1.19
   Phosphoenolpyruvate + 3-phosphoshikimate ⇌ Phosphate + 5-O--1-Carboxyvinyl-3-phosphoshikimate  (cytosol)
   Genes: BVAF_RS01915

3. 5-O-(1-Carboxyvinyl)-3-phosphoshikimate phosphate-lyase (chorismate-forming), EC 4.2.3.5
   5-O--1-Carboxyvinyl-3-phosphoshikimate → Phosphate + Chorismate  (cytosol)
   Genes: BVAF_RS02490

4. Chorismate pyruvate-lyase (amino-accepting), EC 4.1.3.27
   L-Glutamine + Chorismate → Pyruvate + L-Glutamate + H+ + Anthranilate  (cytosol)
   Genes: BVAF_RS02125 and BVAF_RS02120

5. N-(5-Phospho-D-ribosyl)anthranilate:pyrophosphate phosphoribosyl-transferase, EC 2.4.2.18
   Anthranilate + PRPP → PPi + H+ + N-5-phosphoribosyl-anthranilate  (cytosol)
   Genes: BVAF_RS02130

6. N-(5-Phospho-beta-D-ribosyl)anthranilate ketol-isomerase, EC 5.3.1.24
   N-5-phosphoribosyl-anthranilate ⇌ 1-(2-carboxyphenylamino)-1-deoxyribulose 5-phosphate  (cytosol)
   Genes: BVAF_RS02135

7. 1-(2-Carboxyphenylamino)-1-deoxy-D-ribulose-5-phosphate carboxy-lyase(cyclizing), EC 4.1.1.48
   H+ + 1-(2-carboxyphenylamino)-1-deoxyribulose 5-phosphate → H2O + CO2 + Indoleglycerol phosphate  (cytosol)
   Genes: BVAF_RS02135

8. (1S,2R)-1-C-(indol-3-yl)glycerol 3-phosphate D-glyceraldehyde-3-phosphate-lyase, EC 4.1.2.8, 4.2.1.20
   Indoleglycerol phosphate ⇌ Glyceraldehyde3-phosphate + indol  (cytosol)
   Genes: BVAF_RS02140 and BVAF_RS02145

9. L-serine hydro-lyase (adding indole; L-tryptophan-forming), EC 4.2.1.122, 4.2.1.20
   L-Serine + indol → H2O + L-Tryptophan  (cytosol)
   Genes: BVAF_RS02140 and BVAF_RS02145

10. chorismate pyruvate-lyase (amino-accepting; anthranilate-forming), EC 4.1.3.27
   NH3 + Chorismate → H2O + Pyruvate + H+ + Anthranilate  (cytosol)
   Genes: BVAF_RS02125 and BVAF_RS02120

11. Chorismate pyruvatemutase, EC 5.4.99.5
   Chorismate → Prephenate  (cytosol)

12. Prephenate:NAD+ oxidoreductase(decarboxylating), EC 1.3.1.12
   NAD + Prephenate → NADH + CO2 + p-hydroxyphenylpyruvate  (cytosol)
   Genes: BVAF_RS00880

13. Prephenate:NADP+ oxidoreductase(decarboxylating), EC 1.3.1.13
   NADP + Prephenate → NADPH + CO2 + p-hydroxyphenylpyruvate  (cytosol)
   Genes: BVAF_RS00880

14. prephenate hydro-lyase (decarboxylating; phenylpyruvate-forming), EC 4.2.1.51, 4.2.1.91
   H+ + Prephenate → H2O + CO2 + Phenylpyruvate  (cytosol)
   Genes: BVAF_RS00885

15. Shikimate:NADP+ 3-oxidoreductase, EC 1.1.1.25, 1.1.1.282
   NADP + Shikimate ⇌ NADPH + H+ + 3-Dehydroshikimate  (cytosol)
   Genes: BVAF_RS01090

16. Phosphoenolpyruvate:D-erythrose-4-phosphate C-(1-carboxyvinyl)transferase (phosphate hydrolysing, 2-carboxy-2-oxoethyl-forming), EC 2.5.1.54, 4.1.2.15
   H2O + Phosphoenolpyruvate + D-Erythrose4-phosphate → Phosphate + DAHP  (cytosol)
   Genes: BVAF_RS00875

17. 2-Dehydro-3-deoxy-D-arabino-heptonate 7-phosphate phosphate-lyase (cyclyzing), EC 4.2.3.4
   DAHP → Phosphate + 5-Dehydroquinate  (cytosol)
   Genes: BVAF_RS02840

18. 3-Dehydroquinate hydro-lyase, EC 4.2.1.10
   5-Dehydroquinate → H2O + 3-Dehydroshikimate  (cytosol)
   Genes: BVAF_RS01460

Subsystem: Phenylalanine, tyrosine and tryptophan biosynthesis